7,8-dihydroneopterin triphosphate biosynthesis in Oceanospirillum linum

Class: Cofactor biosynthesis. Proteins placed by automatic annotation (unreviewed entries).

Sub-pathway: 7,8-dihydroneopterin triphosphate from GTP
Step 1 of 1: GTP cyclohydrolase I (EC 3.5.4.16). Genes: folE (BTA35_0202785, A0A1T1HF68), folE2 (BTA35_0203270, A0A1T1HFA0)
  GTP + H2O = 7,8-dihydroneopterin 3'-triphosphate + formate + H(+) [RHEA:17473]
